# Vitamin B6 metabolism - Dermatophagoides pteronyssinus (European house dust mite)
KEGG pathway dpte00750
Organism: Dermatophagoides pteronyssinus (European house dust mite) (Eukaryotes > Animals > other Arthropods > Chelicerates)
The steps and any description are KEGG's general ones. This genome's genes are matched to them by orthology.
Class: Metabolism > Metabolism of cofactors and vitamins

## Reactions
* 2-Oxo-3-hydroxy-4-phosphobutanoate <=> O-Phospho-4-hydroxy-L-threonine. O-Phospho-4-hydroxy-L-threonine + 2-Oxoglutarate <=> 2-Oxo-3-hydroxy-4-phosphobutanoate + L-Glutamate (R05085, EC 2.6.1.52). Catalysed by phosphoserine aminotransferase: 113790196.
* Pyridoxine phosphate => Pyridoxal phosphate. Pyridoxine phosphate + Oxygen <=> Hydrogen peroxide + Pyridoxal phosphate (R00278, EC 1.4.3.5). Catalysed by pyridoxamine 5'-phosphate oxidase: 113788598, 113795935.
* Pyridoxal => Pyridoxal phosphate. ATP + Pyridoxal <=> ADP + Pyridoxal phosphate (R00174, EC 2.7.1.35). Catalysed by pyridoxine kinase: Pdxk (113789413).
* Pyridoxine <=> Pyridoxal. Pyridoxine + Oxygen <=> Pyridoxal + Hydrogen peroxide (R01711, EC 1.4.3.5). Catalysed by pyridoxamine 5'-phosphate oxidase: 113788598, 113795935.
* Pyridoxine => Pyridoxine phosphate. ATP + Pyridoxine <=> ADP + Pyridoxine phosphate (R01909, EC 2.7.1.35). Catalysed by pyridoxine kinase: Pdxk.
* Pyridoxamine phosphate => Pyridoxal phosphate. Pyridoxamine phosphate + H2O + Oxygen <=> Pyridoxal phosphate + Ammonia + Hydrogen peroxide (R00277, EC 1.4.3.5). Catalysed by pyridoxamine 5'-phosphate oxidase: 113788598, 113795935.
* Pyridoxamine <=> Pyridoxal. Pyridoxamine + H2O + Oxygen <=> Pyridoxal + Ammonia + Hydrogen peroxide (R01710, EC 1.4.3.5). Catalysed by pyridoxamine 5'-phosphate oxidase: 113788598, 113795935.
* Pyridoxamine => Pyridoxamine phosphate. ATP + Pyridoxamine <=> ADP + Pyridoxamine phosphate (R02493, EC 2.7.1.35). Catalysed by pyridoxine kinase: Pdxk.
